L-kynurenine degradation in Jhaorihella thermophila

Class: Amino-acid degradation. Proteins placed by automatic annotation (unreviewed entries).

Sub-pathway: L-alanine and anthranilate from L-kynurenine
Step 1 of 1: kynureninase (EC 3.7.1.3). Genes: kynU (SAMN05421751_10933, A0A1H5WV19)
  L-kynurenine + H2O = anthranilate + L-alanine + H(+) [RHEA:16813]
  3-hydroxy-L-kynurenine + H2O = 3-hydroxyanthranilate + L-alanine + H(+) [RHEA:25143]
